Pathway: O-Antigen nucleotide sugar biosynthesis - Luteibacter rhizovicinus DSM 16549
KEGG pathway lrz00541
Organism: Luteibacter rhizovicinus DSM 16549 (Prokaryotes > Bacteria > other Gammaproteobacteria > Luteibacter)
Derived from the reference map by orthology, which does not show that the pathway is active here.
Class: Metabolism > Glycan biosynthesis and metabolism

dTDP-L-Rha biosynthesis, Glc-1P => dTDP-L-Rha (module M00793, complete in this genome):
Step 1: D-Glucose 1-phosphate => dTDP-glucose. dTTP + D-Glucose 1-phosphate <=> Diphosphate + dTDP-glucose (R02328, EC 2.7.7.24). Catalysed by glucose-1-phosphate thymidylyltransferase: BJI69_11310.
Step 2: dTDP-glucose => dTDP-4-oxo-6-deoxy-D-glucose. dTDP-glucose <=> dTDP-4-oxo-6-deoxy-D-glucose + H2O (R06513, EC 4.2.1.46). Catalysed by dTDP-glucose 4,6-dehydratase: BJI69_11315.
Step 3: dTDP-4-oxo-6-deoxy-D-glucose <=> dTDP-4-dehydro-beta-L-rhamnose (R06514, EC 5.1.3.13). Catalysed by dTDP-4-dehydrorhamnose 3,5-epimerase: BJI69_11305.
Step 4: dTDP-4-dehydro-beta-L-rhamnose => dTDP-L-rhamnose. dTDP-L-rhamnose + NADP+ <=> dTDP-4-dehydro-beta-L-rhamnose + NADPH + H+ (R02777, EC 1.1.1.133). Catalysed by dTDP-4-dehydrorhamnose reductase: BJI69_11300.

GDP-6-deoxy-Tal biosynthesis, GDP-Man => GDP-6-deoxy-Tal (module M01019, complete in this genome):
Step 1: GDP-mannose => GDP-4-dehydro-6-deoxy-D-mannose. GDP-mannose <=> GDP-4-dehydro-6-deoxy-D-mannose + H2O (R00888, EC 4.2.1.47). Catalysed by GDPmannose 4,6-dehydratase: BJI69_11345.
Step 2: GDP-4-dehydro-6-deoxy-D-mannose => GDP-6-deoxy-D-talose. GDP-6-deoxy-D-talose + NAD+ <=> GDP-4-dehydro-6-deoxy-D-mannose + NADH + H+ (R03396, EC 1.1.1.135). Catalysed by GDP-6-deoxy-D-talose 4-dehydrogenase: BJI69_11350. Alternatively: GDP-6-deoxy-D-talose + NADP+ <=> GDP-4-dehydro-6-deoxy-D-mannose + NADPH + H+ (R03398, EC 1.1.1.135). Catalysed by GDP-6-deoxy-D-talose 4-dehydrogenase: BJI69_11350.

CDP-Abe biosynthesis, Glc-1P => CDP-Abe (module M01030, partly present):
Step 1: D-Glucose 1-phosphate <=> CDP-glucose. CTP + D-Glucose 1-phosphate <=> Diphosphate + CDP-glucose (R00956, EC 2.7.7.33). Catalysed by glucose-1-phosphate cytidylyltransferase: BJI69_11395.
Step 2: CDP-glucose => CDP-4-dehydro-6-deoxy-D-glucose. CDP-glucose <=> CDP-4-dehydro-6-deoxy-D-glucose + H2O (R02426, EC 4.2.1.45). Catalysed by CDP-glucose 4,6-dehydratase: BJI69_11410.
Step 3: CDP-4-dehydro-6-deoxy-D-glucose => CDP-4-dehydro-3,6-dideoxy-D-glucose. CDP-4-dehydro-3,6-dideoxy-D-glucose + NAD+ + H2O <=> CDP-4-dehydro-6-deoxy-D-glucose + NADH + H+ (R03391, EC 1.17.1.1). Catalysed by CDP-4-dehydro-6-deoxyglucose reductase, E3: BJI69_04645. Alternatively: CDP-4-dehydro-3,6-dideoxy-D-glucose + NADP+ + H2O <=> CDP-4-dehydro-6-deoxy-D-glucose + NADPH + H+ (R03392, EC 1.17.1.1). Catalysed by CDP-4-dehydro-6-deoxyglucose reductase, E3: BJI69_04645.
Step 4: CDP-4-dehydro-3,6-dideoxy-D-glucose => CDP-abequose. Reaction R08711. No gene is listed for this step.

UDP-GalNAcA biosynthesis, UDP-GlcNAc => UDP-GalNAcA (module M01036, partly present):
Step 1: UDP-N-acetyl-alpha-D-glucosamine => UDP-N-acetyl-2-amino-2-deoxy-D-glucuronate. UDP-N-acetyl-alpha-D-glucosamine + 2 NAD+ + H2O <=> UDP-N-acetyl-2-amino-2-deoxy-D-glucuronate + 2 NADH + 2 H+ (R00421, EC 1.1.1.136). Catalysed by UDP-N-acetyl-D-glucosamine/UDP-N-acetyl-D-galactosamine dehydrogenase: BJI69_17065, BJI69_02720.
Step 2: UDP-N-acetyl-2-amino-2-deoxy-D-glucuronate <=> UDP-N-acetyl-D-galactosaminuronic acid. Reaction R08706. No gene is listed for this step.
Step 3: From the substrate of step 1: UDP-N-acetyl-alpha-D-glucosamine => UDP-N-acetyl-D-galactosamine. Reaction R00418. No gene is listed for this step.
Step 4: UDP-N-acetyl-D-galactosamine => UDP-N-acetyl-D-galactosaminuronic acid. UDP-N-acetyl-D-galactosamine + 2 NAD+ + H2O <=> UDP-N-acetyl-D-galactosaminuronic acid + 2 NADH + 2 H+ (R06894, EC 1.1.1.-). Catalysed by UDP-N-acetyl-D-glucosamine/UDP-N-acetyl-D-galactosamine dehydrogenase: BJI69_17065, BJI69_02720.

Further reactions:
* UDP-glucose => UDP-glucuronate. UDP-glucose + H2O + 2 NAD+ <=> UDP-glucuronate + 2 NADH + 2 H+ (R00286, EC 1.1.1.22). Catalysed by UDPglucose 6-dehydrogenase: BJI69_16100.
* UDP-2-acetamido-3-amino-2,3-dideoxy-alpha-D-glucuronate => UDP-2,3-diacetamido-2,3-dideoxy-alpha-D-glucuronate. Acetyl-CoA + UDP-2-acetamido-3-amino-2,3-dideoxy-alpha-D-glucuronate <=> CoA + UDP-2,3-diacetamido-2,3-dideoxy-alpha-D-glucuronate (R10100, EC 2.3.1.201). Catalysed by UDP-2-acetamido-3-amino-2,3-dideoxy-glucuronate N-acetyltransferase: BJI69_11295.
* D-Mannose 1-phosphate <=> GDP-mannose. GTP + D-Mannose 1-phosphate <=> Diphosphate + GDP-mannose (R00885, EC 2.7.7.13). Catalysed by mannose-1-phosphate guanylyltransferase / mannose-6-phosphate isomerase: BJI69_11365.
* D-Glucose 1-phosphate <=> UDP-glucose. UTP + D-Glucose 1-phosphate <=> Diphosphate + UDP-glucose (R00289, EC 2.7.7.9). Catalysed by UTP--glucose-1-phosphate uridylyltransferase: BJI69_15660.
* N-Acetyl-alpha-D-glucosamine 1-phosphate => UDP-N-acetyl-alpha-D-glucosamine. UTP + N-Acetyl-alpha-D-glucosamine 1-phosphate <=> Diphosphate + UDP-N-acetyl-alpha-D-glucosamine (R00416, EC 2.7.7.23). Catalysed by bifunctional UDP-N-acetylglucosamine pyrophosphorylase / glucosamine-1-phosphate N-acetyltransferase: BJI69_05810.

Other genes on the map:
* BJI69_06350: NAD-dependent epimerase [K01784; EC 5.1.3.2]
* BJI69_12995: hypothetical protein [K01784; EC 5.1.3.2]
* BJI69_16910: UDP-glucose 4-epimerase GalE [K01784; EC 5.1.3.2]
* BJI69_13275: capsular biosynthesis protein CpsI [K08679; EC 5.1.3.6]
* BJI69_17060: capsular biosynthesis protein CpsI [K08679; EC 5.1.3.6]

Modules complete in this genome:
* CMP-KDO biosynthesis, ribulose-5P => CMP-KDO (M00063)
* dTDP-L-Rha biosynthesis, Glc-1P => dTDP-L-Rha (M00793)
* GDP-6-deoxy-Tal biosynthesis, GDP-Man => GDP-6-deoxy-Tal (M01019)
